A KEGG organism pathway
Organism: Cicer arietinum (chickpea) (Eukaryotes > Plants > Eudicots > Pea family)
Genes are placed on KEGG's reference pathway by orthology. The organism may not use every step.

## Reaction sequence 1 (genes listed for only part of it)
1) (9Z,12Z,15Z)-Octadecatrienoic acid => 13(S)-HPOT. (9Z,12Z,15Z)-Octadecatrienoic acid + Oxygen <=> 13(S)-HPOT (R07869, EC 1.13.11.12). Catalysed by lipoxygenase: 101490939, 101491576, 101491883, 101492220, 101499603, 101499921, 101505280, 101512038.
2) 13(S)-HPOT => (9Z,15Z)-(13S)-12,13-Epoxyoctadeca-9,11,15-trienoic acid. 13(S)-HPOT <=> (9Z,15Z)-(13S)-12,13-Epoxyoctadeca-9,11,15-trienoic acid + H2O (R07863, EC 4.2.1.92). Catalysed by hydroperoxide dehydratase: 101490167, 101496543, 101512113, 101513500.
3) (9Z,15Z)-(13S)-12,13-Epoxyoctadeca-9,11,15-trienoic acid <=> (9S,13S,15Z)-12-Oxophyto-10,15-dienoate (R03402, EC 5.3.99.6). Catalysed by allene oxide cyclase: 101500382, 101504350.
4) (9S,13S,15Z)-12-Oxophyto-10,15-dienoate => (9S,13S,15Z)-12-Oxo-10,11-dihydrophyto-15-enoate. (9S,13S,15Z)-12-Oxo-10,11-dihydrophyto-15-enoate + NADP+ <=> (9S,13S,15Z)-12-Oxophyto-10,15-dienoate + NADPH + H+ (R03401, EC 1.3.1.42). Catalysed by 12-oxophytodienoic acid reductase: 101488487, 101490766, 101491096, 101498570, 101508907, 101510057.
5) (9S,13S,15Z)-12-Oxo-10,11-dihydrophyto-15-enoate => OPC8-CoA. ATP + (9S,13S,15Z)-12-Oxo-10,11-dihydrophyto-15-enoate + CoA <=> AMP + Diphosphate + OPC8-CoA (R07887, EC 6.2.1.-). Catalysed by OPC-8:0 CoA ligase 1: 101500206, 101502846, 101511530, 101511768.
6) OPC8-CoA => trans-2-Enoyl-OPC8-CoA. Reaction R07888. No gene is listed for this step.
7) trans-2-Enoyl-OPC8-CoA => 3-Oxo-OPC8-CoA. 3-Hydroxy-OPC8-CoA <=> trans-2-Enoyl-OPC8-CoA + H2O (R07889, EC 4.2.1.17). Catalysed by enoyl-CoA hydratase/3-hydroxyacyl-CoA dehydrogenase: 101492255, 101492731, 101509552. Alternatively: 3-Hydroxy-OPC8-CoA + NAD+ <=> 3-Oxo-OPC8-CoA + NADH + H+ (R07890, EC 1.1.1.211, 1.1.1.35). Catalysed by enoyl-CoA hydratase/3-hydroxyacyl-CoA dehydrogenase: 101492255, 101492731, 101509552.
8) 3-Oxo-OPC8-CoA => OPC6-CoA. OPC6-CoA + Acetyl-CoA <=> CoA + 3-Oxo-OPC8-CoA (R07891, EC 2.3.1.16). Catalysed by acetyl-CoA acyltransferase 1: 101494207, 101499192, 101514461.
9) OPC6-CoA => trans-2-Enoyl-OPC6-CoA. Reaction R07892. No gene is listed for this step.
10) trans-2-Enoyl-OPC6-CoA => 3-Oxo-OPC6-CoA. 3-Hydroxy-OPC6-CoA <=> trans-2-Enoyl-OPC6-CoA + H2O (R07893, EC 4.2.1.17). Catalysed by enoyl-CoA hydratase/3-hydroxyacyl-CoA dehydrogenase: 101492255, 101492731, 101509552. Alternatively: 3-Hydroxy-OPC6-CoA + NAD+ <=> 3-Oxo-OPC6-CoA + NADH + H+ (R07894, EC 1.1.1.211, 1.1.1.35). Catalysed by enoyl-CoA hydratase/3-hydroxyacyl-CoA dehydrogenase: 101492255, 101492731, 101509552.
11) 3-Oxo-OPC6-CoA => OPC4-CoA. OPC4-CoA + Acetyl-CoA <=> CoA + 3-Oxo-OPC6-CoA (R07895, EC 2.3.1.16). Catalysed by acetyl-CoA acyltransferase 1: 101494207, 101499192, 101514461.
12) OPC4-CoA => trans-2-Enoyl-OPC4-CoA. Reaction R07896. No gene is listed for this step.
13) trans-2-Enoyl-OPC4-CoA => 3-Oxo-OPC4-CoA. 3-Hydroxy-OPC4-CoA <=> trans-2-Enoyl-OPC4-CoA + H2O (R07897, EC 4.2.1.17). Catalysed by enoyl-CoA hydratase/3-hydroxyacyl-CoA dehydrogenase: 101492255, 101492731, 101509552. Alternatively: 3-Hydroxy-OPC4-CoA + NAD+ <=> 3-Oxo-OPC4-CoA + NADH + H+ (R07898, EC 1.1.1.211, 1.1.1.35). Catalysed by enoyl-CoA hydratase/3-hydroxyacyl-CoA dehydrogenase: 101492255, 101492731, 101509552.
14) 3-Oxo-OPC4-CoA => (+)-7-Isojasmonic acid CoA. (+)-7-Isojasmonic acid CoA + Acetyl-CoA <=> CoA + 3-Oxo-OPC4-CoA (R07899, EC 2.3.1.16). Catalysed by acetyl-CoA acyltransferase 1: 101494207, 101499192, 101514461.
15) (+)-7-Isojasmonic acid CoA => (+)-7-Isojasmonic acid. Reaction R07902. No gene is listed for this step.

## Further reactions
- (9Z,12Z,15Z)-Octadecatrienoic acid => 9(S)-HPOT. (9Z,12Z,15Z)-Octadecatrienoic acid + Oxygen <=> 9(S)-HPOT (R07864, EC 1.13.11.12). Catalysed by lipoxygenase: 101490939, 101491576, 101491883, 101492220, 101499603, 101499921, 101505280, 101512038.
- 9(S)-HPOT => 9,10-EOT. 9(S)-HPOT <=> 9,10-EOT + H2O (R07865, EC 4.2.1.92). Catalysed by hydroperoxide dehydratase: 101490167, 101496543, 101512113, 101513500.
- 9(S)-HPOT => 3,6-Nonadienal + 9-Oxononanoic acid. 9(S)-HPOT <=> 9-Oxononanoic acid + 3,6-Nonadienal (R07868). Catalysed by hydroperoxide lyase: 101513732.
- (9Z,12Z,15Z)-Octadecatrienoic acid => 2(R)-HPOT. (9Z,12Z,15Z)-Octadecatrienoic acid + Oxygen <=> 2(R)-HPOT (R12775, EC 1.13.11.92). Catalysed by fatty acid alpha-dioxygenase: 101490863, 101504934, 101509878.
- 13(S)-HPOT => 3-Hexenal + 12-Oxo-9(Z)-dodecenoic acid. 13(S)-HPOT <=> 12-Oxo-9(Z)-dodecenoic acid + 3-Hexenal (R07870). Catalysed by hydroperoxide lyase: 101513732.
- 3-Hexenal => 3-Hexenol. 3-Hexenal + NADH + H+ <=> 3-Hexenol + NAD+ (R10783, EC 1.1.1.1). Catalysed by alcohol dehydrogenase class-P: 101488535, 101488883.
- 9-Hydroxy-12-oxo-10(E),15(Z)-octadecadienoic acid => 9-Hydroxy-12-oxo-15(Z)-octadecenoic acid. 9-Hydroxy-12-oxo-10(E),15(Z)-octadecadienoic acid + NADPH + H+ <=> 9-Hydroxy-12-oxo-15(Z)-octadecenoic acid + NADP+ (R12141, EC 1.3.1.-). Catalysed by chloroplastic oxoene reductase: 101507041, 101510505.
- (-)-Jasmonic acid => Methyl jasmonate. S-Adenosyl-L-methionine + (-)-Jasmonic acid <=> S-Adenosyl-L-homocysteine + Methyl jasmonate (R05759, EC 2.1.1.141). Catalysed by jasmonate O-methyltransferase: 101493954.
- Phosphatidylcholine => (9Z,12Z,15Z)-Octadecatrienoic acid. Phosphatidylcholine + H2O <=> 1-Acyl-sn-glycero-3-phosphocholine + (9Z,12Z,15Z)-Octadecatrienoic acid (R07859, EC 3.1.1.4). Catalysed by secretory phospholipase A2: 101508624, 105852244; TAG lipase / steryl ester hydrolase / phospholipase A2 / LPA acyltransferase: 101509590, 101513886.
- Phosphatidylcholine => (9Z,12Z,15Z)-Octadecatrienoic acid. Phosphatidylcholine + H2O <=> 2-Acyl-sn-glycero-3-phosphocholine + (9Z,12Z,15Z)-Octadecatrienoic acid (R07860, EC 3.1.1.32). Catalysed by phospholipase A1: 101496399, 101508836; phospholipase A1: 101488841, 101504088.

## Other genes on the map
- 101491397: peroxisomal acyl-coenzyme
- 101493871: acyl-coenzyme
- 101501296: acyl-coenzyme
- 101509146: peroxisomal acyl-coenzyme
- 101514661: acyl-coenzyme

This pathway is alpha-Linolenic acid metabolism - Cicer arietinum (chickpea).
KEGG pathway cam00592
Class: Metabolism > Lipid metabolism

## Modules complete in this genome
- Jasmonic acid biosynthesis (M00113)
